Pathway: Inositol phosphate metabolism - Xanthomonas cucurbitae
KEGG pathway xcz00562
Organism: Xanthomonas cucurbitae (Prokaryotes > Bacteria > other Gammaproteobacteria > Xanthomonas)
Genes are placed on KEGG's reference pathway by orthology. The organism may not use every step.
Only part of this genome's gene assignments is listed here.
Class: Metabolism > Carbohydrate metabolism

Reactions:
1D-myo-Inositol 3-phosphate => myo-Inositol. 1D-myo-Inositol 3-phosphate + H2O <=> myo-Inositol + Orthophosphate (R01187, EC 3.1.3.25). Catalysed by myo-inositol-1(or 4)-monophosphatase: EBN15_10450.
1-Phosphatidyl-D-myo-inositol => Inositol 1-phosphate. 1-Phosphatidyl-D-myo-inositol + H2O <=> Inositol 1-phosphate + 1,2-Diacyl-sn-glycerol (R03332, EC 3.1.4.3). Catalysed by phospholipase C: EBN15_13875.
Inositol 1-phosphate => myo-Inositol. Inositol 1-phosphate + H2O <=> myo-Inositol + Orthophosphate (R01185, EC 3.1.3.25). Catalysed by myo-inositol-1(or 4)-monophosphatase: EBN15_10450.
3-Oxopropanoate => Acetyl-CoA. 3-Oxopropanoate + CoA + NAD+ <=> Acetyl-CoA + CO2 + NADH + H+ (R00705, EC 1.2.1.18, 1.2.1.27). Catalysed by malonate-semialdehyde dehydrogenase (acetylating) / methylmalonate-semialdehyde dehydrogenase: EBN15_05455.
3-Oxopropanoate => Acetyl-CoA. 3-Oxopropanoate + CoA + NADP+ <=> Acetyl-CoA + CO2 + NADPH + H+ (R00706, EC 1.2.1.18). Catalysed by malonate-semialdehyde dehydrogenase (acetylating) / methylmalonate-semialdehyde dehydrogenase: EBN15_05455.
Glycerone phosphate => D-Glyceraldehyde 3-phosphate. D-Glyceraldehyde 3-phosphate <=> Glycerone phosphate (R01015, EC 5.3.1.1). Catalysed by triosephosphate isomerase (TIM): EBN15_08605.
myo-Inositol 4-phosphate => myo-Inositol. myo-Inositol 4-phosphate + H2O <=> myo-Inositol + Orthophosphate (R01186, EC 3.1.3.25). Catalysed by myo-inositol-1(or 4)-monophosphatase: EBN15_10450.
Phytic acid => D-myo-Inositol 1,2,4,5,6-pentakisphosphate. Phytic acid + H2O <=> D-myo-Inositol 1,2,4,5,6-pentakisphosphate + Orthophosphate (R03371, EC 3.1.3.8). Catalysed by 3-phytase: EBN15_09740.
Phytic acid => Inositol 1,2,3,5,6-pentakisphosphate. Phytic acid + H2O <=> Inositol 1,2,3,5,6-pentakisphosphate + Orthophosphate (R03372, EC 3.1.3.26). Catalysed by 4-phytase / acid phosphatase: EBN15_03110.
